Polycomb repressive complex - Choristoneura fumiferana (eastern spruce budworm)
KEGG pathway cfum03083
Organism: Choristoneura fumiferana (eastern spruce budworm) (Eukaryotes > Animals > Insects > Lepidoptera)
The steps and any description are KEGG's general ones. This genome's genes are matched to them by orthology.
Only part of this genome's gene assignments is listed here.
Class: Genetic Information Processing > Chromosome

Genes:
- SkpA (141442642): S-phase kinase-associated protein 1 [K03094]
- 141432645: Max protein [K04453]
- Max (141432982): Max protein [K04453]
- nej (141445670): E1A/CREB-binding protein [K04498; EC 2.3.1.48]
- Dp (141426575): transcription factor Dp-1 [K04683]
- HDAC1 (141430639): histone deacetylase 1/2 [K06067; EC 3.5.1.98]
- eff (141432156): ubiquitin-conjugating enzyme E2 D [K06689; EC 2.3.2.23]
- PHO (141443777): transcription factor YY [K09201]
- FoxK (141428830): forkhead box protein K [K09404]
- 141436076: protein O-GlcNAc transferase [K09667; EC 2.4.1.255]
- sxc (141436638): protein O-GlcNAc transferase [K09667; EC 2.4.1.255]
- Kdm2 (141431224): F-box and leucine-rich repeat protein 10/11 [K10276; EC 1.14.11.27]
- Sce (141429224): E3 ubiquitin-protein ligase RNF1/2 [K10695; EC 2.3.2.27]
- Caf1-55 (141441381): histone-binding protein RBBP4 [K10752]
- E(z) (141430708): [histone H3]-lysine27 N-trimethyltransferase EZH2 [K11430; EC 2.1.1.356]
- Pc (141427815): chromobox protein 7 [K11454]
- Scm (141436033): polycomb protein SCMH1 [K11461]
- escl (141433925): polycomb protein EED [K11462]
- RYBP (141440292): YY1-associated factor 2 [K11468]
- Asx (141426468): additional sex combs-like protein [K11471]
- aurB (141439306): aurora kinase B [K11479; EC 2.7.11.1]
- Pcl (141427051): metal regulatory transcription factor 2 [K11485]
- l(3)73Ah (141438991): polycomb group RING finger protein 3 [K11488]
- 141439374: polycomb group RING finger protein 3 [K11488]
- 141433963: chromobox protein 3 [K11586]
- 141428608: ubiquitin carboxyl-terminal hydrolase 7-like isoform X1 [K11838; EC 3.4.19.12]
- 141428654: ubiquitin carboxyl-terminal hydrolase 7-like [K11838; EC 3.4.19.12]
- Usp7 (141428974): ubiquitin carboxyl-terminal hydrolase 7-like isoform X1 [K11838; EC 3.4.19.12]
- 141436063: pre-rRNA-processing protein IPI1 [K14827]
- wds (141445559): COMPASS component SWD3 [K14963]
- sba (141427481): methyl-CpG-binding domain protein 5 [K23219]
